CTP biosynthesis via de novo pathway in Alicycliphilus denitrificans K601

Class: Pyrimidine metabolism. Proteins placed by automatic annotation (unreviewed entries).

Sub-pathway: UDP from UMP (UMPK route)
Step 1 of 1: UMP kinase (EC 2.7.4.22). Genes: pyrH (Alide2_3468, F4GAT5)
  UMP + ATP = UDP + ADP [RHEA:24400]

Sub-pathway: CTP from UDP
Step 2 of 2: CTP synthase (glutamine hydrolyzing) (EC 6.3.4.2). Genes: pyrG (Alide2_3793, F4GF14)
  UTP + L-glutamine + ATP + H2O = CTP + L-glutamate + ADP + phosphate + 2 H(+) [RHEA:26426]
  UTP + NH4(+) + ATP = CTP + ADP + phosphate + 2 H(+) [RHEA:16597]
  L-glutamine + H2O = L-glutamate + NH4(+) [RHEA:15889]
